Reactions with no subsystem in Paenibacillus timonensis
Subsystem of 225915.5 (emmamglass/ProbioticsAndWomensHealth), a genome-scale metabolic model of Paenibacillus timonensis. It holds 122 reactions and 309 genes.
Gene identifiers with a prefix, such as plut:EI981_22335, appear to be sequence matches in KEGG and can belong to other species.

1. dTDPglucose 4-epimerase, EC 5.1.3.2
   dTDPglucose <=> dTDP-galactose  (cytosol)
   Genes: plut:EI981_22335 or baco:OXB_0094 or plut:EI981_02665 or bsol:FSW04_00880 or def:CNY67_01060 or rbh:B4966_12930 or pste:PSTEL_24945 or rle:pRL120105 or cei:CEPID_11295

2. N-Acetylmuramoyl-Ala amidohydrolase, EC 3.5.1.28
   N-Acetylmuramoyl-Ala + H2O <=> N-Acetyl-D-muramoate + L-Alanine  (cytosol)
   Genes: tpz:Tph_c04100 or plut:EI981_10715 or pms:KNP414_02835 or btk:BT9727_3111 or pprt:ET464_04950 or swo:Swol_0126 or scg:SCI_1345 or bacq:DOE78_23025 or hsc:HVS_11665 or hals:D7D81_13560 or plen:EIM92_17525 or aoe:Clos_2547 or saca:FFV09_15195 or plen:EIM92_18730 or mta:Moth_0517 or plen:EIM92_15760 or drm:Dred_0618 or aar:Acear_1587 or plw:D5F53_18270 or plut:EI981_10725 or ccl:Clocl_1228 or pchi:PC41400_08875 or fpla:A4U99_10525 or aoe:Clos_0194 or esu:EUS_15390 or cth:Cthe_0185 or pbj:VN24_08500 or bwd:CT694_18725 or ocb:CV093_18635 or psor:RSJ16_15305 or anm:GFC28_1450 or pmq:PM3016_3075 or plen:EIM92_07430 or pnp:IJ22_22520 or bbe:BBR47_04720 or jeo:JMA_29620 or coh:EAV92_08800 or ppol:X809_06575 or strs:SSAL8618_05020 or plut:EI981_01220 or cth:Cthe_0243 or cth:Cthe_0605 or pms:KNP414_01230 or pjd:Pjdr2_4677 or sacc:EYD13_21970 or pvo:PVOR_05653 or gli:GLN3_08550

3. (R)-3-Amino-2-Methylpropionate--Pyruvate Aminotransferase, EC 2.6.1.40
   D-3-Amino-isobutanoate + Pyruvate <=> L-Alanine + (2S)-2-methyl-3-oxopropanoate  (cytosol)
   Genes: plen:EIM92_00870

4. Protein biosynthesis
   0.5 L-Alanine + 0.25 L-Arginine + 0.5 L-Asparagine + 0.5 L-Aspartate + 0.05 L-Cysteine + 0.25 L-Glutamine + 0.5 L-Glutamate + 0.5 Glycine + 0.05 L-Histidine + 0.5 L-Isoleucine + 0.5 L-Leucine + 0.5 L-Lysine + 0.25 L-Methionine + 0.5 L-Phenylalanine + 0.25 L-Proline + 0.5 L-Serine + 0.5 L-Threonine + 0.05 L-Tryptophan + 0.25 L-Tyrosine + 0.5 L-Valine + H2O + 20 ATP => Protein biosynthesis + 20 ADP + 20 Phosphate  (cytosol)

5. Biomass Reaction
   0.4 Protein biosynthesis + 0.15 RNA transcription + 0.05 DNA replication + 0.05 Lipid + 0.2 Cell Wall polymer + 0.2 Cofactor Pool + 20 H2O + 20 ATP => Biomass + 20 ADP + 20 Phosphate  (cytosol)

6. acetyl-CoA:phosphinothricin N-acetyltransferase, EC 2.3.1.183
   L-2-Amino-4-(hydroxymethylphosphinyl)butanoate + Acetyl-CoA <=> N-Acetylphinothricin + CoA + H+  (cytosol)
   Genes: rbs:RHODOSMS8_00830 or mmw:Mmwyl1_0488 or strc:AA958_19955

7. Melibiose Galactohydrolase (Glc-A)
   H2O + Melibiose <=> Galactose + ALPHA-D-GLUCOSE  (cytosol)
   Genes: pri:PRIO_1726 or coh:EAV92_00055 or pjd:Pjdr2_3202 or pyg:AWM70_06840 or cohn:KCTCHS21_20820 or paej:H70737_08170 or pvo:PVOR_24029 or pri:PRIO_2291 or plen:EIM92_18270 or pyg:AWM70_06920 or hvo:HVO_B0343 or pod:PODO_16050 or coh:EAV92_00050

8. B-Galactosidase, EC 3.2.1.108, 3.2.1.23
   D-Glucose + Galactose => LACT + H2O  (cytosol)
   Genes: kpnk:BN49_2708 or pms:KNP414_06207 or pbj:VN24_18175 or paeh:H70357_09290 or tth:TT_P0220 or tsc:TSC_c19250 or taj:C1A40_05145 or fls:GLV81_10835

9. 4-O-beta-D-mannopyranosyl-D-glucopyranose:phosphate alpha-D-mannosyltransferase, EC 2.4.1.281
   D-Mannose1-phosphate + ALPHA-D-GLUCOSE => (Glc)1 (Man)1 + Phosphate  (cytosol)
   Genes: pcx:LPB68_13475 or stq:Spith_0081 or axl:AXY_22450 or vfl:AL536_06110

10. 3-O-alpha-D-glucopyranosyl-D-glucopyranose:phosphate beta-D-glucosyltransferase, EC 2.4.1.279
   beta-D-Glucose 1-phosphate + ALPHA-D-GLUCOSE => Nigerose + Phosphate  (cytosol)
   Genes: plut:EI981_03765

11. Atp:L-Selenomethione S-Adenosyltransferase, EC 2.5.1.6
   Selenomethionine + H2O + ATP <=> Se-Adenosylselenomethionine + Phosphate + PPi + H+  (cytosol)
   Genes: plut:EI981_26360

12. CTP:tRNA cytidylyltransferase, EC 2.7.7.72
   CTP + tRNA with a 3' cytidine <=> tRNA with a 3' CC + PPi + H+  (cytosol)
   Genes: asac:ATHSA_1830 or plen:EIM92_14405 or xop:PXO_04446

13. ATP:tRNA adenylyltransferase, EC 2.7.7.72
   tRNA with a 3' CC + ATP <=> tRNA with a 3' CCA end + PPi + H+  (cytosol)
   Genes: asac:ATHSA_1830 or plen:EIM92_14405 or xop:PXO_04446

14. Pled, EC 2.7.7.65
   2 GTP <=> 2 PPi + 2 H+ + cdiGMP  (cytosol)
   Genes: msj:MSSAC_2753 or cpaf:C6V80_04745 or awo:Awo_c18710 or jas:FJQ89_27405 or ecog:FIV45_08635 or ara:Arad_1885 or nam:NAMH_1049 or wsu:WS0344 or eaa:I862_02625 or maad:AZF01_02880 or mmaz:MmTuc01_3093 or pseg:D3H65_14115 or kal:KALB_2852 or psuu:Psuf_074940 or asoc:CB4_03438 or dea:FPZ08_05850 or synp:Syn7502_00472 or aab:A4R43_11530 or mnr:ACZ75_08455 or mzi:HWN40_08825 or dgg:DGI_2473 or nio:NITINOP_1194 or nap:C3L23_05350 or gba:J421_2715 or mthr:MSTHT_0740 or sphn:BV902_20090 or mrm:A7982_06421 or tfr:BR63_17360 or amyy:YIM_28115 or syz:MYO_12290 or cck:Ccar_12450 or sua:Saut_0637 or ccx:COCOR_02309 or baci:B1NLA3E_17390 or caby:Cabys_1929 or vro:BSZ04_20390 or brg:A4249_08355 or gpi:GPICK_07395 or mgm:Mmc1_2943 or rbh:B4966_01130 or mzi:HWN40_09105 or dpr:Despr_0118 or dto:TOL2_C16530 or sesp:BN6_44170 or dap:Dacet_1843 or jaj:EKL02_00150 or ade:Adeh_2393 or pdc:CDIF630_00650 or caby:Cabys_1654 or pgo:FSB84_16470 or tjr:TherJR_1765 or wsu:WS0414 or kst:KSMBR1_1896 or rcc:RCA_01295 or afl:Aflv_1936 or pmob:HG718_05420 or jas:FJQ89_09135

15. Phosphodiesterase (Misleading), EC 3.1.4.52
   cdiGMP + H2O <=> 5'-Phosphoguanylyl(3'->5')guanosine + H+  (cytosol)
   Genes: scot:HBA18_16695 or fau:Fraau_0706 or zdf:AN401_00140 or amal:I607_15875 or psm:PSM_A1198 or mad:HP15_p187g91 or jeu:BJP62_14205 or amac:MASE_09290 or salh:HMF8227_02526

16. Monocarboxylic acid amide amidohydrolase, EC 3.5.1.4
   Monocarboxylic acid amide + H2O <=> Carboxylic acid + NH3  (cytosol)
   Genes: pxl:BS614_07245 or pste:PSTEL_07565 or fbt:D770_25305 or lagg:B0E33_10030 or vei:Veis_0353

17. 2-dehydro-L-idonate:NADP+ 5-oxidoreductase, EC 1.1.1.274
   2-Dehydro-D-galactonate + NADP <=> 2,5-diketo-D-gluconate + NADPH + H+  (cytosol)
   Genes: ldl:LBU_1547 or pri:PRIO_5630 or sld:T261_1645 or strp:F750_6738 or sauo:BV401_08545

18. Histidinol dehydrogenase, EC 1.1.1.23
   H2O + 2 NAD + L-Histidinol <=> 2 NADH + 3 H+ + L-Histidine  (cytosol)
   Genes: plut:EI981_00805

19. O3-Acetyl-L-serine acetate-lyase (adding hydrogen sulfide), EC 2.5.1.47, 2.5.1.49
   H2S2O3 + O-Acetyl-L-serine + trdrd <=> Sulfite + Acetate + H+ + L-Cysteine + trdox  (cytosol)
   Genes: pfla:Pflav_073950 or plen:EIM92_09620 or plen:EIM92_04340 or plut:EI981_24485

20. Hydrogen Sulfide Nadp Oxidoreductase
   3 H2O + NADP + H2S <=> NADPH + 5 H+ + Sulfite  (cytosol)
   Genes: aeh:Mlg_1892 or cace:CACET_c04130 or rpc:RPC_0660

21. O-Succinylhomoserine (Thiol)-Lyase, EC 2.5.1.48
   L-Cysteine + O-Succinyl-L-homoserine => Cystathionine + Succinate + H+  (cytosol)
   Genes: plen:EIM92_20130

22. 2-oxoglutarate synthase, EC 1.2.7.3
   Succinyl-CoA + CO2 + H+ + Reducedferredoxin <=> CoA + 2-Oxoglutarate + Oxidizedferredoxin  (cytosol)
   Genes: plen:EIM92_17440 or plen:EIM92_17445

23. (FeFe)-hydrogenase, EC 1.12.7.2, 1.12.99.-
   2 H+ + 2 Reducedferredoxin <=> 2 Oxidizedferredoxin + H2  (cytosol)
   Genes: dat:HRM2_26580

24. rxn41598_c, EC 1.18.6.2
   12 Reduced-ferredoxins + 40 H2O + 40 ATP + N2 <=> 12 Oxidized-ferredoxins + 40 ADP + 40 Phosphate + 2 NH3 + 26 H+ + 3 H2  (cytosol)

25. RXN-11281
   neryl cation <=> alpha-terpinyl cation + H2  (cytosol)

26. RXN-11289
   Isopentenyldiphosphate + DMAPP + H2 <=> PPi + 4 H+ + neryl diphosphate  (cytosol)

27. RXN-11280
   neryl diphosphate + 3 H+ <=> neryl cation + PPi  (cytosol)

28. RXN-11287
   alpha-terpinyl cation <=> H+ + (-)-beta-Phellandrene  (cytosol)

29. NADH:(quinone-acceptor) oxidoreductase, EC 1.6.5.2
   Vitamin K + NADH + H+ <=> Reduced Vitamin K + NAD  (cytosol)
   Genes: ppq:PPSQR21_050650 or bfm:BP422_02255 or dgi:Desgi_2643 or dat:HRM2_16600

30. ATP:N-acetyl-D-glucosamine 1-phosphotransferase, EC 2.7.1.162
   ATP + N-Acetyl-beta-D-glucosamine <=> 2-acetamido-2-deoxy-1-O-phosphonato-alpha-D-glucopyranose + ADP + H+  (cytosol)
   Genes: metg:HT051_00430 or mro:MROS_1678

31. UDP-N-acetyl-D-glucosamine:protein-O-beta-N-acetyl-D-glucosaminyl transferase, EC 2.4.1.255
   [Protein]-L-serine + UDP-N-acetylglucosamine <=> UDP + [Protein]-3-O-(N-acetyl-D-glucosaminyl)-L-serine  (cytosol)
   Genes: palc:A0T30_11260 or odi:ODI_R2116 or mko:MKLM6_3567

32. Udp Glucose Nad 6 Oxidoreductase
   H2O + NAD + UDP-glucose => UDPglucuronate + NADH + 4 H+  (cytosol)
   Genes: paeh:H70357_05505 or ppsc:EHS13_08510 or pmq:PM3016_6347 or bpf:BpOF4_06530

33. Alpha-D-Glucuronate:N-Acetyl-Beta-D-Galactosaminyl-(1->4)-Beta-D-Glucuronosyl-Proteoglycan 3-Beta-Glucuronosyltransferase, EC 2.4.1.226
   N-Acetyl-beta-D-galactosaminyl-(1->4)-beta-D- glucuronosylproteoglycan + UDPglucuronate <=> beta-D-Glucuronosyl-(1->3)-N-acetyl-beta-D-galactosaminyl-(1->4)- beta-D-glucuronosylproteoglycan + UDP  (cytosol)
   Genes: fbl:Fbal_0446 or this:HZT40_01845

34. Se-Adenosylselenohomocysteine hydrolase, EC 3.3.1.1
   Se-Adenosylselenohomocysteine + H2O <=> Selenohomocysteine + Adenosine  (cytosol)
   Genes: plut:EI981_08555

35. Cyanoglycoside glucohydrolase, EC 3.2.1.21
   Cyanoglycoside + H2O <=> Cyanohydrin + D-Glucose  (cytosol)
   Genes: gym:GYMC10_0390 or plut:EI981_02570 or dun:FDZ78_00815 or noa:BKM31_32915 or now:GBF35_11770 or mfol:DXT68_14260 or salh:HMF8227_00894 or lpk:LACPI_0678 or plut:EI981_07750 or plut:EI981_16815

36. Dihydrolipoyllysine-Residue (2-Methylpropanoyl)Transferase, Isovaleryl-Coa Forming, EC 2.3.1.168
   S-(3-Methylbutanoyl)-dihydrolipoamide + CoA <=> Isovaleryl-CoA + Dihydrolipoamide  (cytosol)
   Genes: plen:EIM92_13730

37. Dihydrolipoyllysine-Residue (2-Methylpropanoyl)Transferase, 2-Methylbutanoyl-Coa Forming, EC 2.3.1.168
   S-(2-Methylbutanoyl)-dihydrolipoamide + CoA <=> Dihydrolipoamide + 2-Methylbutyryl-CoA  (cytosol)
   Genes: plen:EIM92_13730

38. Dihydrolipoamide Dehydrogenase, EC 1.8.1.4
   NAD + Dihydrolipoamide <=> NADH + H+ + Lipoamide  (cytosol)
   Genes: plen:EIM92_15570 or plw:D5F53_33060 or plen:EIM92_13715

39. PYRUVATEDECARB-RXN, EC 1.2.4.1
   Lipoamide + Pyruvate + H+ => S-Acetyldihydrolipoamide + CO2  (cytosol)
   Genes: plen:EIM92_15555 or plut:EI981_11410

40. 3-Methyl-2-Oxobutanoate:Lipoamide Oxidoreductase(Decarboxylating And Acceptor-2-Methylpropanoylating), EC 1.2.4.4
   H+ + 3-Methyl-2-oxobutanoate + Lipoamide => CO2 + S-(2-Methylpropionyl)-dihydrolipoamide  (cytosol)
   Genes: plen:EIM92_13720 or plen:EIM92_13725 or phm:PSMK_10410

41. 2-oxoisovalerate dehydrogenase, putative / 3-methyl-2-oxobutanoate dehydrogenase, putative / branched-chain alpha-keto acid dehydrogenase E1 alpha subunit, putative, EC 1.2.4.4
   2-Oxo-3-methylvalerate + H+ + Lipoamide <=> CO2 + S-(2-Methylbutanoyl)-dihydrolipoamide  (cytosol)
   Genes: plen:EIM92_13720 or plen:EIM92_13725 or phm:PSMK_10410

42. menaquinol:O2 oxidoreductase (H+-transporting), EC 1.10.3.12
   O2 + 2 Menaquinol <=> 2 H2O + 2 mql7  (cytosol)
   Genes: plut:EI981_02930 or plut:EI981_02935 or plw:D5F53_33140 or plut:EI981_02925 or plw:D5F53_33125 or bon:A361_27530 or bon:A361_27535 or plut:EI981_02920 or tvu:AB849_010785

43. Protein N6 Octanoyl Lysine Sulfur Sulfurtransferase
   Protein N6-(octanoyl)lysine + S-Adenosyl-L-methionine + 2 S <=> 5'-Deoxyadenosine + Protein N6-(lipoyl)lysine + L-Methionine + H+  (cytosol)
   Genes: plut:EI981_24000

44. GDP-mannose:D-Glc-beta-(1->4)-Glc-alpha-1-diphospho-ditrans,octacis-undecaprenol 3-alpha-mannosyltransferase, EC 2.4.1.252
   D-Glc-beta-(1->4)-Glc-alpha-1-diphospho-ditrans,octacis-undecaprenol + GDP-mannose <=> D-Man-alpha-(1->3)-D-Glc-beta-(1->4)-D-Glc-alpha-1-diphospho-ditrans,octacis-undecaprenol + GDP  (cytosol)
   Genes: hmc:HYPMC_1765

45. 3'(2'),5'-BISPHOSPHATE-NUCLEOTIDASE-RXN, EC 3.1.3.7
   Adenosine 3-5-bisphosphate + H2O => Phosphate + AMP  (cytosol)
   Genes: rgn:RGna_04375 or lpav:PLANPX_4583 or bsau:DWV08_02950 or dat:HRM2_10850 or dori:FH5T_03090 or plut:EI981_17585 or plut:EI981_09260 or ica:Intca_2570 or micg:GJV80_04520 or kst:KSMBR1_2007

46. Malate Oxidase, EC 1.1.3.3
   O2 + L-Malate => H2O2 + Oxaloacetate  (cytosol)
   Genes: pxl:BS614_02480

47. (5-L-Glutamyl)-Peptide:Se-Methylselenocysteine 5-Glutamyltransferase, EC 2.3.2.2
   Se-Methylselenocysteine + (5-L-Glutamyl)-peptide <=> 5-L-Glutamyl-Se-methylselenocysteine + Peptide  (cytosol)
   Genes: pcx:LPB68_13685 or lyg:C1N55_20040

48. gamma-glutamyltranspeptidase family protein, EC 2.3.2.2
   Leukotriene C4 + H2O <=> LTD4 + 2-Aminoglutaric acid  (cytosol)
   Genes: pcx:LPB68_13685 or lyg:C1N55_20040

49. Gamma Glutamyl Beta Aminopropiononitrile Amidohydrolase
   2-Aminoglutaric acid + H+ + L-3-Cyanoalanine => gamma-Glutamyl-3-aminopropiononitrile + H2O + CO2  (cytosol)
   Genes: pcx:LPB68_13685 or lyg:C1N55_20040

50. [enzyme]-S-sulfanylcysteine:tRNA-uridine sulfurtransferase(ATP-hydrolysing), EC 2.8.1.4
   tRNA uridine + C15812 + ATP <=> tRNA containing s2U + C15811 + PPi + AMP  (cytosol)
   Genes: fph:Fphi_1863 or plen:EIM92_10710

51. 1.3.1.10-RXN, EC 1.3.1.104, 1.3.1.39
   Acyl-[acyl-carrier protein] + NADP <=> trans-2,3-Dehydroacyl-[acyl-carrier protein] + NADPH + H+  (cytosol)
   Genes: plen:EIM92_00245

52. tRNA-guanine:queuine tRNA-ribosyltransferase, EC 2.4.2.29
   Base Q + tRNA guanine <=> tRNA queuine + Guanine  (cytosol)
   Genes: plut:EI981_22565 or psf:PSE_3210

53. R05659
   2-Inosose => D-2,3-Diketo 4-deoxy-epi-inositol + H2O  (cytosol)
   Genes: pow:IJ21_22520 or pih:UB51_23660 or fib:A6C57_24510

54. Monocarboxylic acid amide hydro-lyase, EC 4.2.1.84
   Monocarboxylic acid amide <=> R-CN + H2O  (cytosol)
   Genes: pdx:Psed_1630

55. Acetaldehyde oxime hydro-lyase, EC 4.99.1.5
   Aldoxime <=> H2O + R-CN  (cytosol)
   Genes: noh:G5V57_16060

56. UDP-glucose:ditrans,octacis-undecaprenyl-phosphate glucose phosphotransferase, EC 2.7.8.31
   (2Z,6Z,10Z,14Z,18Z,22Z,26Z,30Z,34E,38E)-3,7,11,15,19,23,27,31,35,39,43-undecamethyltetratetraconta-2,6,10,14,18,22,26,30,34,38,42-undecaen-1-yl phosphate + UDP-glucose <=> alpha-D-Glucopyranosyl-diphospho-ditrans,octacis-undecaprenol + UMP  (cytosol)
   Genes: bbet:F8237_29140 or pbor:BSF38_00473 or psd:DSC_07625

57. 15-cis-phytoene:plastoquinone oxidoreductase, EC 1.3.5.5
   15-cis-Phytoene + 2 Plastoquinone <=> (6E,10Z,12E,14E,16Z,18E,20E,22Z,26E)-2,6,10,14,19,23,27,31-octamethyldotriaconta-2,6,10,12,14,16,18,20,22,26,30-undecaene + 2 Plastoquinol  (cytosol)
   Genes: anx:ACH33_03330

58. R07510, EC 1.14.99.-
   15-cis-Phytoene => 9,9'-Di-cis-zeta-carotene + 4 H+  (cytosol)
   Genes: anx:ACH33_03330

59. 2-Methyl-3-oxopropanoate:NAD+ oxidoreductase (CoA-propanoylating), EC 1.2.1.27
   3-Oxo-2-methylpropanoate + NAD + CoA <=> NADH + CO2 + Propionyl-CoA  (cytosol)
   Genes: amq:AMETH_3894

60. (S)-2-Acetolactate pyruvate-lyase (carboxylating), EC 2.2.1.6
   2-Hydroxyethyl-ThPP + Pyruvate <=> TPP + (2S)-2-hydroxy-2-methyl-3-oxobutanoate  (cytosol)
   Genes: plen:EIM92_08085 or pib:BBD41_00390 or plen:EIM92_20330 or plen:EIM92_20325

61. (S)-2-Aceto-2-hydroxybutanoate pyruvate-lyase (carboxylating), EC 2.2.1.6
   2-Oxobutyrate + 2-Hydroxyethyl-ThPP <=> TPP + 2-Aceto-2-hydroxybutanoate  (cytosol)
   Genes: plen:EIM92_08085 or pib:BBD41_00390 or plen:EIM92_20330 or plen:EIM92_20325

62. 2-Acetolactate pyruvate-lyase (carboxylating), EC 2.2.1.6
   Pyruvate + 2-Hydroxyethyl-ThPP <=> TPP + ALCTT  (cytosol)
   Genes: plen:EIM92_08085 or pib:BBD41_00390 or plen:EIM92_20330 or plen:EIM92_20325

63. 4a-hydroxytetrahydrobiopterin hydro-lyase, EC 4.2.1.96
   4a-Hydroxytetrahydrobiopterin <=> Dihydrobiopterin + H2O  (cytosol)
   Genes: plut:EI981_00490

64. Glucose 6-Phosphate Dehydrogenase (G6P-A), EC 1.1.1.49
   NADP + 6-O-phosphonato-alpha-D-glucopyranose <=> NADPH + H+ + 6-phospho-D-glucono-1-5-lactone  (cytosol)
   Genes: pbk:Back11_15560 or pnp:IJ22_02550 or plen:EIM92_08495

65. Cellobiose 2-epimerase, EC 5.1.3.11
   beta-Cellobiose <=> D-Glucosyl-D-mannose  (cytosol)
   Genes: paeh:H70357_09440 or pdh:B9T62_03530

66. Aconitate Hydratase, Glyoxysome, EC 4.2.1.3
   Citrate <=> Isocitrate  (cytosol)
   Genes: plen:EIM92_00270

67. Udp-Glucose:1,2-Diacyl-3-O-(Alpha-D-Glucopyranosyl)-Sn-Glycerol (1->2) Glucosyltransferase, EC 2.4.1.208
   1,2-Diacyl-3-O-(alpha-D-glucopyranosyl)-sn-glycerol + UDP-glucose <=> Glcalpha1->2Glcalpha1->3acyl2Gro + UDP  (cytosol)
   Genes: esr:ES1_03710

68. Nicotinate Nucleotide Pyrophosphate Phosphoribosyltransferase Carboxylating
   3 Quinolinate + H+ + 5 PRPP => 13 CO + 6 PPi + 3 Nicotinate ribonucleotide  (cytosol)
   Genes: plut:EI981_00320

69. precorrin-6Y C5,15-methyltransferase (decarboxylating), EC 2.1.1.132
   Cobalt-precorrin 6B + 2 S-Adenosyl-L-methionine <=> Cobalt-precorrin 8 + CO2 + 2 S-Adenosyl-homocysteine + H+  (cytosol)
   Genes: msub:BK009_04025 or mem:Memar_0508

70. Methanol Hydrogen Peroxide Oxidoreductase, EC 1.11.1.21, 1.11.1.6, 1.11.1.7
   H2O2 + Methanol => 2 H2O + Formaldehyde  (cytosol)
   Genes: plut:EI981_27020 or rsa:RSal33209_0845

71. Plastoquinol:oxidized-plastocyanin oxidoreductase, EC 1.10.9.1
   Plastoquinol-9 + 2 Oxidized plastocyanin <=> Plastoquinone A + 2 Reduced plastocyanin + 2 H+  (cytosol)
   Genes: cap:CLDAP_20100

72. Plastoquinol:oxidized-plastocyanin oxidoreductase, EC 1.10.9.1
   Plastoquinol-1 + 2 Oxidized plastocyanin <=> Plastoquinone-1 + 2 H+ + 2 Reduced plastocyanin  (cytosol)
   Genes: cap:CLDAP_20100

73. 6-Phospho-Beta-D-Glucosyl-(1->4)-D-Glucose 6-Phosphoglucohydrolase, EC 3.2.1.86
   cellobiose 6-phoshate + H2O <=> beta-D-Glucose + beta-D-Glucose 6-phosphate  (cytosol)
   Genes: pod:PODO_01205 or pste:PSTEL_22655

74. Fructokinase, EC 2.7.1.1, 2.7.1.4
   ATP + D-Fructose <=> ADP + H+ + D-fructose-6-phosphate  (cytosol)
   Genes: pcx:LPB68_19135

75. Alpha-Amylase, Amy3, Putative / 1,4-Alpha-D-Glucan Glucanohydrolase, Putative, EC 3.2.1.1
   Starch <=> Dextrin  (cytosol)
   Genes: paef:R50345_17200

76. N-acyl-L-homoserine-lactone lactonohydrolase, EC 3.1.1.81
   N-Acyl-L-homoserine lactone + H2O <=> N-Acyl-L-homoserine + H+  (cytosol)
   Genes: iva:Isova_0276

77. Purine-Nucleoside:Phosphate Ribosyltransferase, EC 2.4.2.1
   Purine + Ribose 1-phosphate => Nebularine + Phosphate  (cytosol)
   Genes: pyg:AWM70_01655 or plen:EIM92_13815 or pste:PSTEL_18815

78. 4-(phosphonooxy)threonine:NAD oxidoreductase, EC 1.1.1.262
   NAD + 4-(Phosphonooxy)-threonine => NADH + CO2 + 3-Amino-2-oxopropyl phosphate  (cytosol)
   Genes: rhj:HZY79_12550

79. R05617_c
   37 1-4-Dihydroxy-2-naphthoate + 14 Farnesylfarnesylgeraniol <=> 27 CO2 + 14 PPi + 135 H+ + 47 2dmmq7  (cytosol)
   Genes: plen:EIM92_05825

80. 2-Propyn-1-al:NAD+ oxidoreductase, EC 1.2.1.3
   2-Propyn-1-al + H2O + NAD <=> Propynoate + NADH + 2 H+  (cytosol)
   Genes: plut:EI981_02340

81. Udp-N-Acetyl-D-Galactosamine:D-Glucuronyl-N-Acetyl-1,3-Beta-D-Galactosaminylproteoglycan Beta-1,4-N-Acetylgalactosaminyltransferase, EC 2.4.1.175
   D-Glucuronyl-N-acetyl-1,3-beta-D-galactosaminylproteoglycan + UDP-N-acetyl-D-galactosamine <=> N-Acetyl-beta-D-galactosaminyl-1,4-beta-D-glucuronyl-N-acetyl-1,3- beta-D-galactosaminylproteoglycan + UDP  (cytosol)
   Genes: fbl:Fbal_0446 or this:HZT40_01845

82. ferreirin:NADP+ oxidoreductase, EC 1.3.1.45
   Dehydroferreirin + NADPH + 2 H+ <=> Ferreirin + NADP  (cytosol)
   Genes: cez:CBP52_12705

83. rxn03282, EC 1.1.1.1
   5beta-Cholestane-3alpha,7alpha,26-triol + NAD <=> NADH + H+ + 3alpha,7alpha-Dihydroxy-5beta-cholestan-26-al  (cytosol)
   Genes: reh:H16_B1699

84. 3alpha,7alpha-Dihydroxy-5beta-cholestan-26-al:NAD+ oxidoreductase, EC 1.2.1.3
   3alpha,7alpha-Dihydroxy-5beta-cholestan-26-al + H2O + NAD <=> 3alpha,7alpha-Dihydroxy-5beta-cholestanate + NADH + 2 H+  (cytosol)
   Genes: plut:EI981_02340

85. CDP-Diacylglycerol pyrophostatase (n-C16:0), EC 3.6.1.26
   CDP-1,2-dihexadecanoylglycerol + H2O <=> 1,2-dihexadecanoyl-sn-glycerol 3-phosphate + CMP + H+  (cytosol)

86. diacylglycerol kinase (n-C16:0), EC 2.7.1.107
   1,2-Diacyl-sn-glycerol dihexadecanoyl + ATP <=> ADP + 1,2-dihexadecanoyl-sn-glycerol 3-phosphate  (cytosol)

87. Phospholipase A1 (phosphatidate, n-C16:0) (periplasm), EC 3.1.1.32
   H2O + 1,2-dihexadecanoyl-sn-glycerol 3-phosphate <=> 2-hexadecanoyl-sn-glycerol 3-phosphate + H+ + Palmitate  (cytosol)

88. Lysophospholipase L2 (2-acylglycerophosphotidate, n-C16:0), EC 3.1.1.5
   H2O + 2-hexadecanoyl-sn-glycerol 3-phosphate <=> 2 H+ + Glycerol-3-phosphate + Palmitate  (cytosol)

89. Phosphatidylglycerol synthase (n-C14:0), EC 2.7.8.5
   CDP-1,2-ditetradecanoylglycerol + Glycerol-3-phosphate <=> Phosphatidylglycerophosphate ditetradecanoyl + CMP  (cytosol)

90. Lipid composition
   0.005 Phosphatidylglycerophosphate dihexadecanoyl + 0.005 Phosphatidylglycerol dioctadecanoyl + 0.005 Diglucosyl-1,2 dimyristoylglycerol + 0.005 Monoglucosyl-1,2 dimyristoylglycerol + 0.005 Phosphatidylglycerophosphate ditetradecanoyl + 0.005 Diglucosyl-1,2 dipalmitoylglycerol + 0.005 Monoglucosyl-1,2 dipalmitoylglycerol => Lipid  (cytosol)

91. Phosphatidylglycerol synthase (n-C16:0), EC 2.7.8.5
   Glycerol-3-phosphate + CDP-1,2-dihexadecanoylglycerol <=> CMP + Phosphatidylglycerophosphate dihexadecanoyl  (cytosol)

92. Lysophospholipase L1 (2-acylglycerophosphotidate, n-C18:0) (periplasm), EC 3.1.1.5
   1-octadecanoyl-sn-glycerol 3-phosphate + H2O <=> ocdca + H+ + Glycerol-3-phosphate  (cytosol)

93. glycerol-3-phosphate acyltransferase (C14:0), EC 2.3.1.15
   Glycerol-3-phosphate + Myristoyl-ACP <=> ACP + 1-tetradecanoyl-sn-glycerol 3-phosphate  (cytosol)

94. 1-tetradecanoyl-sn-glycerol 3-phosphate O-acyltransferase (n-C14:0), EC 2.3.1.51
   1-tetradecanoyl-sn-glycerol 3-phosphate + H+ + Myristoyl-ACP <=> 1,2-ditetradecanoyl-sn-glycerol 3-phosphate + ACP  (cytosol)

95. CDP-diacylglycerol synthetase (n-C14:0), EC 2.7.7.41
   1,2-ditetradecanoyl-sn-glycerol 3-phosphate + CTP <=> PPi + H+ + CDP-1,2-ditetradecanoylglycerol  (cytosol)

96. diacylglycerol kinase (n-C14:0), EC 2.7.1.107
   ATP + 1,2-Diacyl-sn-glycerol ditetradecanoyl <=> ADP + 1,2-ditetradecanoyl-sn-glycerol 3-phosphate  (cytosol)

97. Phospholipase A2 (phosphatidate, n-C18:0) (periplasm), EC 3.1.1.4
   H2O + 1,2-dioctadecanoyl-sn-glycerol 3-phosphate <=> 2 H+ + ocdca + 1-octadecanoyl-sn-glycerol 3-phosphate  (cytosol)

98. alcohol dehydrogenase [NAD(P)+], EC 1.1.1.71
   Fenchyl alcohol + NADP <=> Geranial + NADPH + H+  (cytosol)

99. Aldehyde Dehydrogenase [Nad(P)+], EC 1.2.1.5
   H2O + NADP + 2 H+ + Geranial <=> Decanoate + NADPH  (cytosol)

100. Peptidoglycan synthesis
   Undecaprenyl-diphospho-N-acetylmuramoyl-(N-acetylglucosamine)-L-alanyl-gamma-D-glutamyl-L-lysyl-D-alanyl-D-alanine + Undecaprenyl-diphospho-N-acetylmuramoyl--N-acetylglucosamine-L-ala-D-glu-meso-2-6-diaminopimeloyl-D-ala-D-ala + 4 ATP + H2O => generic peptidoglycan (mass) + Bactoprenyl diphosphate + 0.5 D-Alanine + 4 ADP + 4 Phosphate  (cytosol)

101. Gram positive cell wall biosynthesis
   0.05 Teichoic acid + 1.5 generic peptidoglycan (mass) => Cell Wall polymer  (cytosol)

102. RNA transcription
   0.5 CTP + 0.5 UTP + 2 ATP + 0.5 GTP + H2O => RNA transcription + 2 ADP + 2 Phosphate + PPi  (cytosol)

103. Cofactor Pool
   0.005 Mn2+ + 0.005 Ca2+ + 0.005 K+ + 0.005 BIOT + 0.005 PAN + 0.005 Pyridoxol + 0.005 Folate + 0.005 Nicotinamide + 0.005 ABEE + 0.005 Riboflavin + 0.005 Thiamin + 0.005 Co2+ + 0.005 Mg + 0.005 Na+ + 0.005 Fe2+ + 0.005 Cl- + 0.005 Acetyl-CoA + 0.0005 CoA + 0.0005 FAD + 0.005 NAD + 0.005 NADH + 0.005 NADP + 0.005 NADPH + 0.005 ATP + 0.005 ADP + 0.5 Phosphate + 0.005 PPi + 0.005 GTP + 0.005 GDP => Cofactor Pool  (cytosol)

104. myristoyl-UDP-glucosyltransferase (monoglucosyl)
   1,2-Diacyl-sn-glycerol ditetradecanoyl + UDP-glucose <=> UDP + Monoglucosyl-1,2 dimyristoylglycerol  (cytosol)

105. myristoyl-UDP-glucosyltransferase (diglucosyl)
   UDP-glucose + Monoglucosyl-1,2 dimyristoylglycerol <=> UDP + Diglucosyl-1,2 dimyristoylglycerol  (cytosol)

106. Teichoic acid biosynthesis
   N-Acetyl-beta-D-mannosaminyl-1,4-N-acetyl-D- glucosaminyldiphosphoundecaprenol + CDPglycerol => CMP + Teichoic acid  (cytosol)

107. Sodium Pump, EC 3.6.3.9, 7.2.2.l
   2 K+ [extracellular] + H2O [extracellular] + ATP [cytosol] + 3 Na+ [extracellular] <=> ADP [cytosol] + Phosphate [cytosol] + H+ [cytosol] + 2 K+ [cytosol] + 3 Na+ [cytosol]

108. DNA replication
   dATP + 0.5 dCTP + TTP + 0.5 dGTP + 4 ATP + H2O => DNA replication + 4 ADP + 4 Phosphate + PPi  (cytosol)

109. palmitoyl-UDP-glucosyltransferase (monoglucosyl)
   UDP-glucose + 1,2-Diacyl-sn-glycerol dihexadecanoyl <=> UDP + Monoglucosyl-1,2 dipalmitoylglycerol  (cytosol)

110. palmitoyl-UDP-glucosyltransferase (diglucosyl)
   Monoglucosyl-1,2 dipalmitoylglycerol + UDP-glucose <=> Diglucosyl-1,2 dipalmitoylglycerol + UDP  (cytosol)

111. Fatty acid oxidation (n-C16:0)
   7 NADH + PPi + AMP + 8 Acetyl-CoA + 8 H+ + 7 FADH2 => 7 H2O + ATP + 7 NAD + 8 CoA + 7 FAD + Palmitate  (cytosol)

112. Fatty acid oxidation (octadecanoate)
   8 NADH + PPi + AMP + 9 Acetyl-CoA + 9 H+ + 8 FADH2 => 8 H2O + ATP + 8 NAD + 9 CoA + 8 FAD + ocdca  (cytosol)

113. Nitrite:(acceptor) oxidoreductase, EC 1.7.99.4
   Nitrite + 2 Cytochrome c3+ + H2O <=> 2 Cytochrome c2+ + Nitrate + 3 H+  (cytosol)
   Genes: pkb:B4V02_16800 or pkb:B4V02_16815 or palb:EJC50_17220 or gym:GYMC10_1982 or plen:EIM92_09405 or pkb:B4V02_16810 or elp:P12B_c1661 or plen:EIM92_09420 or sec:SCH_1578

114. Cytochrome C Oxidase, EC 1.7.2.1, 1.9.3.1
   O2 + 4 H+ + 4 Cytochrome c2+ <=> 2 H2O + 4 Cytochrome c3+  (cytosol)
   Genes: hhy:Halhy_4875 or plut:EI981_03400 or coh:EAV92_08005 or plut:EI981_21035 or plut:EI981_03410 or plut:EI981_03405

115. AMP,sulfite:(acceptor) oxidoreductase, EC 1.8.99.2
   AMP + 2 Cytochrome c3+ + Selenite <=> 2 Cytochrome c2+ + Adenylylselenate  (cytosol)
   Genes: sri:SELR_27430

116. ATP:adenylylsulfate 3'-phosphotransferase, EC 2.7.1.25
   ATP + Adenylylselenate <=> 3'-Phosphoadenylylselenate + ADP + H+  (cytosol)
   Genes: pmob:HG718_01310 or nmv:NITMOv2_0338 or oca:OCAR_7391 or aoz:HUE56_19560 or brk:CWS35_01960 or bbt:BBta_6984 or taz:TREAZ_1731

117. Acetyl-Coa Carboxylase (Biotin-Dependent), EC 6.4.1.2
   Carboxybiotin-carboxyl-carrier protein + Acetyl-CoA <=> Holo-[carboxylase] + Malonyl-CoA  (cytosol)
   Genes: plen:EIM92_19595 or plen:EIM92_19600

118. B-Ketoacyl Synthetase (Palmitate, N-C16:0)
   14 NADPH + Acetyl-CoA + 20 H+ + 7 Malonyl-CoA => 6 H2O + 14 NADP + 8 CoA + 7 CO2 + Palmitate  (cytosol)

119. B-Ketoacyl Synthetase (Octadecanoate)
   16 NADPH + Acetyl-CoA + 23 H+ + 8 Malonyl-CoA => 7 H2O + 16 NADP + 9 CoA + 8 CO2 + ocdca  (cytosol)

120. biotin carboxylase, EC 6.3.4.14
   ATP + H2CO3 + Holo-[carboxylase] <=> ADP + Phosphate + H+ + Carboxybiotin-carboxyl-carrier protein  (cytosol)
   Genes: plen:EIM92_13610

121. cardiolipin hydrolase (periplasm, n-C18:0)
   cardiolipin tetraoctadecanoyl + H2O <=> 1,2-dioctadecanoyl-sn-glycerol 3-phosphate + Phosphatidylglycerol dioctadecanoyl  (cytosol)

122. cardiolipin synthase (periplasmic, n-C18:0)
   2 Phosphatidylglycerol dioctadecanoyl <=> Glycerol + cardiolipin tetraoctadecanoyl  (cytosol)

Genes: plut:EI981_22335, baco:OXB_0094, plut:EI981_02665, bsol:FSW04_00880, def:CNY67_01060, rbh:B4966_12930, pste:PSTEL_24945, rle:pRL120105, cei:CEPID_11295, kpnk:BN49_2708, pms:KNP414_06207, pbj:VN24_18175, paeh:H70357_09290, tth:TT_P0220, tsc:TSC_c19250, taj:C1A40_05145, fls:GLV81_10835, tpz:Tph_c04100, plut:EI981_10715, pms:KNP414_02835, btk:BT9727_3111, pprt:ET464_04950, swo:Swol_0126, scg:SCI_1345, bacq:DOE78_23025, hsc:HVS_11665, hals:D7D81_13560, plen:EIM92_17525, aoe:Clos_2547, saca:FFV09_15195, plen:EIM92_18730, mta:Moth_0517, plen:EIM92_15760, drm:Dred_0618, aar:Acear_1587, plw:D5F53_18270, plut:EI981_10725, ccl:Clocl_1228, pchi:PC41400_08875, fpla:A4U99_10525, aoe:Clos_0194, esu:EUS_15390, cth:Cthe_0185, pbj:VN24_08500, bwd:CT694_18725, ocb:CV093_18635, psor:RSJ16_15305, anm:GFC28_1450, pmq:PM3016_3075, plen:EIM92_07430, pnp:IJ22_22520, bbe:BBR47_04720, jeo:JMA_29620, coh:EAV92_08800, ppol:X809_06575, strs:SSAL8618_05020, plut:EI981_01220, cth:Cthe_0243, cth:Cthe_0605, pms:KNP414_01230, pjd:Pjdr2_4677, sacc:EYD13_21970, pvo:PVOR_05653, gli:GLN3_08550, rbs:RHODOSMS8_00830, mmw:Mmwyl1_0488, strc:AA958_19955, pri:PRIO_1726, coh:EAV92_00055, pjd:Pjdr2_3202, pyg:AWM70_06840, cohn:KCTCHS21_20820, paej:H70737_08170, pvo:PVOR_24029, pri:PRIO_2291, plen:EIM92_18270, pyg:AWM70_06920, hvo:HVO_B0343, pod:PODO_16050, coh:EAV92_00050, plut:EI981_26360, pkb:B4V02_16800, pkb:B4V02_16815, palb:EJC50_17220, gym:GYMC10_1982, plen:EIM92_09405, pkb:B4V02_16810, elp:P12B_c1661, plen:EIM92_09420, sec:SCH_1578, asac:ATHSA_1830, plen:EIM92_14405, xop:PXO_04446, scot:HBA18_16695, fau:Fraau_0706, zdf:AN401_00140, amal:I607_15875, psm:PSM_A1198, mad:HP15_p187g91, jeu:BJP62_14205, amac:MASE_09290, salh:HMF8227_02526, msj:MSSAC_2753, cpaf:C6V80_04745, awo:Awo_c18710, jas:FJQ89_27405, ecog:FIV45_08635, ara:Arad_1885, nam:NAMH_1049, wsu:WS0344, eaa:I862_02625, maad:AZF01_02880, mmaz:MmTuc01_3093, pseg:D3H65_14115, kal:KALB_2852, psuu:Psuf_074940, asoc:CB4_03438, dea:FPZ08_05850, synp:Syn7502_00472, aab:A4R43_11530, mnr:ACZ75_08455, mzi:HWN40_08825, dgg:DGI_2473, nio:NITINOP_1194, nap:C3L23_05350, gba:J421_2715, mthr:MSTHT_0740, sphn:BV902_20090, mrm:A7982_06421, tfr:BR63_17360, amyy:YIM_28115, syz:MYO_12290, cck:Ccar_12450, sua:Saut_0637, ccx:COCOR_02309, baci:B1NLA3E_17390, caby:Cabys_1929, vro:BSZ04_20390, brg:A4249_08355, gpi:GPICK_07395, mgm:Mmc1_2943, rbh:B4966_01130, mzi:HWN40_09105, dpr:Despr_0118, dto:TOL2_C16530, sesp:BN6_44170, dap:Dacet_1843, jaj:EKL02_00150, ade:Adeh_2393, pdc:CDIF630_00650, caby:Cabys_1654, pgo:FSB84_16470, tjr:TherJR_1765, wsu:WS0414, kst:KSMBR1_1896, rcc:RCA_01295, afl:Aflv_1936, pmob:HG718_05420, jas:FJQ89_09135, pxl:BS614_07245, pste:PSTEL_07565, fbt:D770_25305, lagg:B0E33_10030, vei:Veis_0353, ldl:LBU_1547, pri:PRIO_5630, sld:T261_1645, strp:F750_6738, sauo:BV401_08545, plut:EI981_00805, pfla:Pflav_073950, plen:EIM92_09620, plen:EIM92_04340, plut:EI981_24485, plen:EIM92_17440, plen:EIM92_17445, ppq:PPSQR21_050650, bfm:BP422_02255, dgi:Desgi_2643, dat:HRM2_16600, metg:HT051_00430, mro:MROS_1678, palc:A0T30_11260, odi:ODI_R2116, mko:MKLM6_3567, paeh:H70357_05505, ppsc:EHS13_08510, pmq:PM3016_6347, bpf:BpOF4_06530, plut:EI981_08555, plen:EIM92_19595, plen:EIM92_19600, gym:GYMC10_0390, plut:EI981_02570, dun:FDZ78_00815, noa:BKM31_32915, now:GBF35_11770, mfol:DXT68_14260, salh:HMF8227_00894, lpk:LACPI_0678, plut:EI981_07750, plut:EI981_16815, plen:EIM92_13730, plut:EI981_02930, plut:EI981_02935, plw:D5F53_33140, plut:EI981_02925, plw:D5F53_33125, bon:A361_27530, bon:A361_27535, plut:EI981_02920, tvu:AB849_010785, plut:EI981_24000, plen:EIM92_20130, hmc:HYPMC_1765, rgn:RGna_04375, lpav:PLANPX_4583, bsau:DWV08_02950, dat:HRM2_10850, dori:FH5T_03090, plut:EI981_17585, plut:EI981_09260, ica:Intca_2570, micg:GJV80_04520, kst:KSMBR1_2007, pcx:LPB68_13475, stq:Spith_0081, axl:AXY_22450, vfl:AL536_06110, pxl:BS614_02480, pcx:LPB68_13685, lyg:C1N55_20040, dat:HRM2_26580, fph:Fphi_1863, plen:EIM92_10710, plen:EIM92_00245, plut:EI981_22565, psf:PSE_3210, pow:IJ21_22520, pih:UB51_23660, fib:A6C57_24510, pdx:Psed_1630, bbet:F8237_29140, pbor:BSF38_00473, psd:DSC_07625, hhy:Halhy_4875, plut:EI981_03400, coh:EAV92_08005, plut:EI981_21035, plut:EI981_03410, plut:EI981_03405, anx:ACH33_03330, amq:AMETH_3894, plen:EIM92_08085, pib:BBD41_00390, plen:EIM92_20330, plen:EIM92_20325, pmob:HG718_01310, nmv:NITMOv2_0338, oca:OCAR_7391, aoz:HUE56_19560, brk:CWS35_01960, bbt:BBta_6984, taz:TREAZ_1731, plut:EI981_00490, pbk:Back11_15560, pnp:IJ22_02550, plen:EIM92_08495, paeh:H70357_09440, pdh:B9T62_03530, plen:EIM92_00270, esr:ES1_03710, plen:EIM92_15555, plut:EI981_11410, plut:EI981_00320, msub:BK009_04025, mem:Memar_0508, plut:EI981_27020, rsa:RSal33209_0845, cap:CLDAP_20100, plen:EIM92_00870, plen:EIM92_15570, plw:D5F53_33060, plen:EIM92_13715, pod:PODO_01205, pste:PSTEL_22655, plut:EI981_03765, pcx:LPB68_19135, paef:R50345_17200, iva:Isova_0276, pyg:AWM70_01655, plen:EIM92_13815, pste:PSTEL_18815, plen:EIM92_13610, rhj:HZY79_12550, plen:EIM92_13720, plen:EIM92_13725, phm:PSMK_10410, plen:EIM92_05825, plut:EI981_02340, sri:SELR_27430, aeh:Mlg_1892, cace:CACET_c04130, rpc:RPC_0660, fbl:Fbal_0446, this:HZT40_01845, noh:G5V57_16060, cez:CBP52_12705, reh:H16_B1699